# Thiamine metabolism - Staphylococcus arlettae
KEGG pathway sarl00730
Organism: Staphylococcus arlettae (Prokaryotes > Bacteria > Bacilli > Staphylococcus)
Derived from the reference map by orthology, which does not show that the pathway is active here.
Class: Metabolism > Metabolism of cofactors and vitamins

## Thiamine salvage pathway, HMP/HET => TMP (module M00899, complete in this genome)
1) 5-(2-Hydroxyethyl)-4-methylthiazole => 4-Methyl-5-(2-phosphooxyethyl)thiazole. ATP + 5-(2-Hydroxyethyl)-4-methylthiazole <=> ADP + 4-Methyl-5-(2-phosphooxyethyl)thiazole (R04448, EC 2.7.1.50). Catalysed by hydroxyethylthiazole kinase: thiM (SAP2_08570).
2) New starting compound: 4-Amino-5-hydroxymethyl-2-methylpyrimidine => 4-Amino-2-methyl-5-(phosphooxymethyl)pyrimidine. ATP + 4-Amino-5-hydroxymethyl-2-methylpyrimidine <=> ADP + 4-Amino-2-methyl-5-(phosphooxymethyl)pyrimidine (R03471, EC 2.7.1.49). Catalysed by hydroxymethylpyrimidine/phosphomethylpyrimidine kinase: SAP2_08560.
3) 4-Amino-2-methyl-5-(phosphooxymethyl)pyrimidine => 4-Amino-5-hydroxymethyl-2-methylpyrimidine diphosphate. ATP + 4-Amino-2-methyl-5-(phosphooxymethyl)pyrimidine <=> ADP + 4-Amino-5-hydroxymethyl-2-methylpyrimidine diphosphate (R04509, EC 2.7.4.7). Catalysed by hydroxymethylpyrimidine/phosphomethylpyrimidine kinase: SAP2_08560.
4) 4-Amino-5-hydroxymethyl-2-methylpyrimidine diphosphate + 4-Methyl-5-(2-phosphooxyethyl)thiazole => Thiamin monophosphate. 4-Amino-5-hydroxymethyl-2-methylpyrimidine diphosphate + 4-Methyl-5-(2-phosphooxyethyl)thiazole <=> Diphosphate + Thiamin monophosphate (R03223, EC 2.5.1.3). Catalysed by thiamine-phosphate pyrophosphorylase: thiE (SAP2_08580).

## Thiamine biosynthesis, prokaryotes, AIR (+ DXP/glycine) => TMP/TPP (module M00895, partly present)
1) Sulfur-carrier protein => Adenylyl-[sulfur-carrier protein]. Sulfur-carrier protein + ATP <=> Adenylyl-[sulfur-carrier protein] + Diphosphate (R07459, EC 2.7.7.73). Catalysed by sulfur carrier protein ThiS adenylyltransferase: SAP2_03670.
2) Adenylyl-[sulfur-carrier protein] => Thiocarboxy-[sulfur-carrier protein]. [Enzyme]-S-sulfanylcysteine + Adenylyl-[sulfur-carrier protein] + Reduced acceptor <=> AMP + Thiocarboxy-[sulfur-carrier protein] + [Enzyme]-cysteine + Acceptor (R07461, EC 2.8.1.4). Catalysed by tRNA uracil 4-sulfurtransferase: thiI (SAP2_11250).
3) New starting compound: Glycine => Iminoglycine. Glycine + Oxygen <=> Iminoglycine + Hydrogen peroxide (R07463, EC 1.4.3.19). Catalysed by glycine oxidase: SAP2_03640.
4) 1-Deoxy-D-xylulose 5-phosphate + Iminoglycine + Thiocarboxy-[sulfur-carrier protein] => 2-[(2R,5Z)-2-Carboxy-4-methylthiazol-5(2H)-ylidene]ethyl phosphate. 1-Deoxy-D-xylulose 5-phosphate + Iminoglycine + Thiocarboxy-[sulfur-carrier protein] <=> 2-[(2R,5Z)-2-Carboxy-4-methylthiazol-5(2H)-ylidene]ethyl phosphate + Sulfur-carrier protein + 2 H2O (R10247, EC 2.8.1.10). Catalysed by thiazole synthase: thiG (SAP2_03660).
5) 2-[(2R,5Z)-2-Carboxy-4-methylthiazol-5(2H)-ylidene]ethyl phosphate <=> 2-(2-Carboxy-4-methylthiazol-5-yl)ethyl phosphate (R09977, EC 5.3.99.10). Catalysed by thiazole tautomerase (transcriptional regulator TenI): SAP2_03630.
6) New starting compound: Aminoimidazole ribotide => 4-Amino-2-methyl-5-(phosphooxymethyl)pyrimidine. Reaction R03472. No gene is listed for this step.
7) 4-Amino-2-methyl-5-(phosphooxymethyl)pyrimidine => 4-Amino-5-hydroxymethyl-2-methylpyrimidine diphosphate. Reaction R04509 (SAP2_08560), as in step 3 of module M00899.
8) 4-Amino-5-hydroxymethyl-2-methylpyrimidine diphosphate + 2-(2-Carboxy-4-methylthiazol-5-yl)ethyl phosphate => Thiamin monophosphate. 4-Amino-5-hydroxymethyl-2-methylpyrimidine diphosphate + 2-(2-Carboxy-4-methylthiazol-5-yl)ethyl phosphate <=> Thiamin monophosphate + Diphosphate + CO2 (R10712, EC 2.5.1.3). Catalysed by thiamine-phosphate pyrophosphorylase: thiE.
9) Thiamin monophosphate => Thiamin diphosphate. Reaction R00617. No gene is listed for this step.

## Further reactions
  Thiamin monophosphate => Thiamine. Thiamin monophosphate + H2O <=> Thiamine + Orthophosphate (R02135, EC 3.1.3.1, 3.1.3.100). Catalysed by alkaline phosphatase: SAP2_06680; ribosome biogenesis GTPase / thiamine phosphate phosphatase: rsgA (SAP2_16260).
  Thiamine => Thiamin diphosphate. ATP + Thiamine <=> AMP + Thiamin diphosphate (R00619, EC 2.7.6.2). Catalysed by thiamine pyrophosphokinase: SAP2_16240.
  Thiamin diphosphate => Thiamin monophosphate. Thiamin diphosphate + H2O <=> Thiamin monophosphate + Orthophosphate (R00615, EC 3.6.1.-). Catalysed by ribosome biogenesis GTPase / thiamine phosphate phosphatase: rsgA.
  Thiamin diphosphate => Thiamin triphosphate. Thiamin diphosphate + ADP <=> Thiamin triphosphate + AMP (R11319, EC 2.7.4.3). Catalysed by adenylate kinase: adk (SAP2_07560).
  Thiamine => 4-Amino-5-hydroxymethyl-2-methylpyrimidine + 5-(2-Hydroxyethyl)-4-methylthiazole. Thiamine + H2O <=> 4-Amino-5-hydroxymethyl-2-methylpyrimidine + 5-(2-Hydroxyethyl)-4-methylthiazole + H+ (R02133, EC 3.5.99.2). Catalysed by thiaminase (transcriptional activator TenA): tenA (SAP2_08550).
  4-Amino-5-aminomethyl-2-methylpyrimidine => 4-Amino-5-hydroxymethyl-2-methylpyrimidine. 4-Amino-5-aminomethyl-2-methylpyrimidine + H2O <=> 4-Amino-5-hydroxymethyl-2-methylpyrimidine + Ammonia (R09993, EC 3.5.99.2). Catalysed by thiaminase (transcriptional activator TenA): tenA.
  [Enzyme]-cysteine + L-Cysteine => [Enzyme]-S-sulfanylcysteine. [Enzyme]-cysteine + L-Cysteine <=> [Enzyme]-S-sulfanylcysteine + L-Alanine (R07460, EC 2.8.1.7). Catalysed by cysteine desulfurase: SAP2_11240, SAP2_12320, SAP2_24250.

## Modules complete in this genome
  Thiamine salvage pathway, HMP/HET => TMP (M00899)
